One subsystem of EMBL GEMs Sulfurospirillum barnesii SES 3, a genome-scale metabolic model of Sulfurospirillum barnesii SES 3: 6 reactions and 5 genes.
The model file names no subsystems; reactions are grouped by the subsystem or pathway that their identifiers have in BiGG, VMH, KEGG or MetaCyc, so a group may be only a fragment of its pathway.

reaction | equation | compartment | EC | gene rule | PMID
Lysine oxygenase | L-Lysine + O2 -> CO2 + H+ + H2O + 5-Aminopentanamide | cytosol | 1.13.12.2 | - | -
APENTAMAH | H2O + 5-Aminopentanamide -> 5-Aminopentanoate + Ammonia | cytosol | 3.5.1.30 | WP_014768282.1 | -
5-aminopentanoate:2-oxoglutarate aminotransferase | 2-Oxoglutarate + 5-Aminopentanoate <-> L-Glutamate + 5-Oxopentanoate | cytosol | 2.6.1.48 | WP_014769357.1 | -
Glutarate-semialdehyde:NAD+ oxidoreductase | H2O + NAD+ + 5-Oxopentanoate -> 2 H+ + NADH + Glutarate | cytosol | 1.2.1.20 | WP_012856058.1 or WP_014769362.1 | -
Glutaryl-CoA synthetase | ATP + CoA + Glutarate -> ADP + Phosphate + Glutaryl-CoA | cytosol | 6.2.1.6 | WP_014769341.1 | -
Glutaryl-CoA dehydrogenase (citosol) | FAD + H+ + Glutaryl-CoA -> Crotonoyl-CoA + CO2 + FADH2 | cytosol | 1.3.99.7 | - | -

Subsystem: Lysine metabolism